# Hexaprenyldihydroxybenzoate methyltransferase, mitochondrial (Ubiquinone biosynthesis O-methyltransferase, mitochondrial, coq-3, UniProt O18235)

Organism: Caenorhabditis elegans
EC: 2.1.1.64; 2.1.1.114

## Reactions catalysed
S-Adenosylmethionine + 3-Hexaprenyl-4,5-Dihydroxybenzoic acid => S-Adenosylhomocysteine + 3-Hexaprenyl-4-hydroxy-5-methoxybenzoic acid
2-Hexaprenyl-3-methyl-5-hydroxy-6-methoxy-1,4-benzoquinone + S-Adenosylmethionine => Ubiquinone-6 + S-Adenosylhomocysteine

## Function
O-methyltransferase that catalyzes the 2 O-methylation steps in the ubiquinone biosynthetic pathway.